Organism: Saccharum spontaneum
Source: MapMan bin assignment (PLAZA 5.0)

Pyrroline-5-carboxylate synthetase (9):
Sspon.03G0002750-1A Sspon.03G0002750-1P Sspon.03G0002750-2C Sspon.03G0002750-3D Sspon.07G0006580-1A Sspon.07G0006580-2B Sspon.07G0006600-1A Sspon.07G0006600-2B Sspon.07G0023330-1B

Pyrroline-5-carboxylate reductase (4):
Sspon.03G0026720-1B Sspon.03G0026720-1T Sspon.03G0026720-2C Sspon.03G0026720-3D

MapMan bin: Amino acid metabolism > biosynthesis > glutamate family > glutamate-derived amino acids > proline > main pathway
Identifier: 4.1.1.1.4.1
Parent bin: Amino acid metabolism > biosynthesis > glutamate family > glutamate-derived amino acids > proline
Child terms with annotated genes: Amino acid metabolism > biosynthesis > glutamate family > glutamate-derived amino acids > proline > main pathway > pyrroline-5-carboxylate synthetase (9); Amino acid metabolism > biosynthesis > glutamate family > glutamate-derived amino acids > proline > main pathway > pyrroline-5-carboxylate reductase (4)
